Protein lipoylation via endogenous pathway in Neosynechococcus sphagnicola sy1

Class: Protein modification. Proteins placed by automatic annotation (unreviewed entries).

Sub-pathway: protein N(6)-(lipoyl)lysine from octanoyl-[acyl-carrier-protein]
Step 2 of 2: lipoyl synthase (EC 2.8.1.8). Genes: lipA (DO97_20250, A0A098TNG7)
  [[Fe-S] cluster scaffold protein carrying a second [4Fe-4S](2+) cluster] + N(6)-octanoyl-L-lysyl-[protein] + 2 oxidized [2Fe-2S]-[ferredoxin] + 2 S-adenosyl-L-methionine + 4 H(+) = [[Fe-S] cluster scaffold protein] + N(6)-[(R)-dihydrolipoyl]-L-lysyl-[protein] + 4 Fe(3+) + 2 hydrogen sulfide + 2 5'-deoxyadenosine + 2 L-methionine + 2 reduced [2Fe-2S]-[ferredoxin] [RHEA:16585]
